Organism: Camarhynchus parvulus. Proteins placed by automatic annotation (unreviewed entries).

Sub-pathway: protoheme from protoporphyrin-IX
Step 1 of 1: protoporphyrin ferrochelatase (EC 4.98.1.1). Genes: FECH (A0A8C3NI24)
  heme b + 2 H(+) = protoporphyrin IX + Fe(2+) [RHEA:22584]

Pathway: protoheme biosynthesis (porphyrin-containing compound metabolism) in Camarhynchus parvulus.
